Organism: Mycobacterium paraseoulense. Proteins placed by automatic annotation (unreviewed entries).

Other members. Genes: BST39_15820 (A0A1X0I946)

Pathway: Fe-Mo cofactor biosynthesis (cofactor biosynthesis) in Mycobacterium paraseoulense.
